MapMan bin: Cell wall organisation > sporopollenin > biosynthesis > transcriptional regulator (MS1)
Species: Brachypodium distachyon
Database: MapMan bin assignment (PLAZA 5.0)
Identifier: 21.8.1.1
Parent bin: Cell wall organisation > sporopollenin > biosynthesis

Genes assigned to this bin (1):
- LOC100837730 (PHD finger protein PERSISTENT TAPETAL CELL 1)
